# Vesicle trafficking > post-Golgi trafficking > target membrane fusion > membrane fusion complexes > Qa-type SNARE components > SYP3-group component

Organism: Chenopodium quinoa
Source: MapMan bin assignment (PLAZA 5.0)

Genes assigned to this bin (5):
AUR62011032 AUR62012228 AUR62022860 AUR62039509 LOC110729085

Identifier: 22.3.5.1.1.3
Parent bin: Vesicle trafficking > post-Golgi trafficking > target membrane fusion > membrane fusion complexes > Qa-type SNARE components
